Pathway: Pathogenic Escherichia coli infection - Kosakonia pseudosacchari
KEGG pathway kpse05130
Organism: Kosakonia pseudosacchari (Prokaryotes > Bacteria > Enterobacteria > Kosakonia)
Derived from the reference map by orthology, which does not show that the pathway is active here.
Class: Human Diseases > Infectious disease: bacterial

Genes
  gapA (IP581_09710): glyceraldehyde-3-phosphate dehydrogenase [K00134; EC 1.2.1.12]
  gap (IP581_11830): type I glyceraldehyde-3-phosphate dehydrogenase [K00134; EC 1.2.1.12]
  gap (IP581_12915): type I glyceraldehyde-3-phosphate dehydrogenase [K00134; EC 1.2.1.12]
